# beta-Lactam resistance - Priestia sp. MF3
KEGG pathway prie01501
Organism: Priestia sp. MF3 (Prokaryotes > Bacteria > Bacilli > Priestia)
Genes are placed on KEGG's reference pathway by orthology. The organism may not use every step.
Only part of this genome's gene assignments is listed here.
Class: Human Diseases > Drug resistance: antimicrobial

[Interactions and regulation (reference wiring, genes placed by orthology)]
bla inhibits beta-Lactam antibiotics.

[Genes]
bla (ACN5XJ_16820): beta-lactamase class A [K17836; EC 3.5.2.6]
